Organism: Cardamine hirsuta
Source: MapMan bin assignment (PLAZA 5.0)

Subgroup 1 (2):
CARHR151210, CARHR199800

MapMan bin: Lipid metabolism > glycerolipid biosynthesis > triacylglycerol > phospholipid:diacylglycerol acyltransferase activities
Identifier: 5.2.3.2
Parent bin: Lipid metabolism > glycerolipid biosynthesis > triacylglycerol
Child terms with annotated genes: Lipid metabolism > glycerolipid biosynthesis > triacylglycerol > phospholipid:diacylglycerol acyltransferase activities > phospholipid:diacylglycerol acyltransferase (PDAT) (2)
